Polypeptide chain elongation in Elaeophora elaphi

Class: Protein biosynthesis. Proteins placed by automatic annotation (unreviewed entries).

Other members. Genes: A0A0R3S3F1, A0A0R3S4B4, A0A158Q7X5
